Pathway: alpha-Linolenic acid metabolism - Pandoraea pulmonicola
KEGG pathway ppul00592
Organism: Pandoraea pulmonicola (Prokaryotes > Bacteria > Betaproteobacteria > Pandoraea)
Projected from a reference pathway through KEGG orthologs, so not all of it need apply to this organism.
Class: Metabolism > Lipid metabolism

Reactions
- 3-Oxo-OPC8-CoA => OPC6-CoA. OPC6-CoA + Acetyl-CoA <=> CoA + 3-Oxo-OPC8-CoA (R07891, EC 2.3.1.16). Catalysed by acetyl-CoA acyltransferase: RO07_12650.
- 3-Oxo-OPC6-CoA => OPC4-CoA. OPC4-CoA + Acetyl-CoA <=> CoA + 3-Oxo-OPC6-CoA (R07895, EC 2.3.1.16). Catalysed by acetyl-CoA acyltransferase: RO07_12650.
- 3-Oxo-OPC4-CoA => (+)-7-Isojasmonic acid CoA. (+)-7-Isojasmonic acid CoA + Acetyl-CoA <=> CoA + 3-Oxo-OPC4-CoA (R07899, EC 2.3.1.16). Catalysed by acetyl-CoA acyltransferase: RO07_12650.

Compounds on the reference map, across all species
Phosphatidylcholine; (9S,13S,15Z)-12-Oxophyto-10,15-dienoate; (9Z,15Z)-(13S)-12,13-Epoxyoctadeca-9,11,15-trienoic acid; (9S,13S,15Z)-12-Oxo-10,11-dihydrophyto-15-enoate; 13(S)-HPOT; (9Z,12Z,15Z)-Octadecatrienoic acid; (-)-Jasmonic acid; 3-Hexenol; Methyl jasmonate; Stearidonic acid; Traumatic acid; Traumatin; 3-Hexenal; 12-Oxo-9(Z)-dodecenoic acid; 13(S)-HOT; (+)-7-Isojasmonic acid; (+)-7-Isomethyljasmonate; Etherolenic acid; Colnelenic acid; 9(S)-HPOT; 9-Oxononanoic acid; 3,6-Nonadienal; 9,10-EOT; 10-OPDA; 9(S)-HOT; OPC8-CoA; trans-2-Enoyl-OPC8-CoA; 3-Oxo-OPC8-CoA; OPC6-CoA; trans-2-Enoyl-OPC6-CoA; 3-Oxo-OPC6-CoA; OPC4-CoA; trans-2-Enoyl-OPC4-CoA; 3-Oxo-OPC4-CoA; (+)-7-Isojasmonic acid CoA; 2(R)-HPOT; 2(R)-HOT; Heptadecatrienal; Norlinolenic acid; Volicitin; 17-Hydroxylinolenic acid; (3Z)-Hex-3-en-1-yl acetate; 9-Hydroxy-12-oxo-10(E),15(Z)-octadecadienoic acid; 9-Hydroxy-12-oxo-15(Z)-octadecenoic acid
